Organism: Vibrio ruber DSM 16370. Proteins placed by automatic annotation (unreviewed entries).

Sub-pathway: glycine from L-threonine
Step 1 of 2: L-threonine 3-dehydrogenase (EC 1.1.1.103). Genes: tdh (VR7878_00708, A0A1R4LCJ7)
  L-threonine + NAD(+) = (2S)-2-amino-3-oxobutanoate + NADH + H(+) [RHEA:13161]
Step 2 of 2: glycine C-acetyltransferase (EC 2.3.1.29). Genes: kbl (VR7878_00707, A0A1R4LCG8)
  glycine + acetyl-CoA = (2S)-2-amino-3-oxobutanoate + CoA [RHEA:20736]

Pathway: L-threonine degradation via oxydo-reductase pathway (amino-acid degradation) in Vibrio ruber DSM 16370.
